DUMP biosynthesis in Monodelphis domestica

Class: Pyrimidine metabolism. Proteins placed by automatic annotation (unreviewed entries).

Sub-pathway: dUMP from dCTP (dUTP route)
Step 2 of 2: dUTP diphosphatase (EC 3.6.1.23). Genes: DUT (F7CYM7), ENSMODG00000018440.3 (A0A5F8HJG8)
  dUTP + H2O = dUMP + diphosphate + H(+) [RHEA:10248]
